Wood Ljungadhl Pathway in Sporomusa ovata DSM 2662
Subsystem of EMBL GEMs Sporomusa ovata DSM 2662, a genome-scale metabolic model of Sporomusa ovata DSM 2662. It holds 4 reactions and 14 genes.
The model file names no subsystems; reactions are grouped by the subsystem or pathway that their identifiers have in BiGG, VMH, KEGG or MetaCyc, so a group may be only a fragment of its pathway.

1. CODH/Acetyl-CoA synthase (Wood-Ljundahl)
   CO2 + CoA + H+ + Ferredoxin (reduced form 4:2) + Methylcorrinoid iron sulfur protein => Acetyl-CoA + H2O + Ferredoxin (oxidized form 4:2) + Corrinoid Iron sulfur protein  (cytosol)
   Genes: WP_021167173.1 and WP_021167174.1 and WP_021167176.1 and WP_021167178.1 and WP_021167179.1 and WP_021167180.1 and WP_021167181.1 and WP_021168825.1

2. Methyltetrahydrofolate:corrinoid/iron-sulfur protein methyltransferase (MeTr)
   5-Methyltetrahydrofolate + Corrinoid Iron sulfur protein <=> 5,6,7,8-Tetrahydrofolate + Methylcorrinoid iron sulfur protein  (cytosol)
   Genes: WP_021167182.1

3. 5,10-methylenetetrahydrofolate reductase (Ferredoxin) Electron bifurcating
   H+ + 5,10-Methylenetetrahydrofolate + 2 NADH + Ferredoxin (oxidized form 4:2) <=> 5-Methyltetrahydrofolate + 2 NAD+ + Ferredoxin (reduced form 4:2)  (cytosol)
   Genes: WP_021167187.1 and WP_021167188.1

4. Formate Dehydrogenase(Ferredoxin dependent)
   CO2 + H+ + Ferredoxin (reduced form 4:2) => Formate + Ferredoxin (oxidized form 4:2)  (cytosol)
   Genes: WP_021166914.1 or WP_021169606.1 or WP_021169816.1